A KEGG organism pathway
Organism: Candidatus Bipolaricaulis sibiricus (Prokaryotes > Bacteria > Bacteria incertae sedis > Bipolaricaulis)
Projected from a reference pathway through KEGG orthologs, so not all of it need apply to this organism.

Reaction sequence 1
1) IMP => N6-(1,2-Dicarboxyethyl)-AMP. GTP + IMP + L-Aspartate <=> GDP + Orthophosphate + N6-(1,2-Dicarboxyethyl)-AMP (R01135, EC 6.3.4.4). Catalysed by adenylosuccinate synthase: BIP78_1034.
2) N6-(1,2-Dicarboxyethyl)-AMP => AMP. N6-(1,2-Dicarboxyethyl)-AMP <=> Fumarate + AMP (R01083, EC 4.3.2.2). Catalysed by adenylosuccinate lyase: BIP78_1032.
3) AMP <=> ADP. ATP + AMP <=> 2 ADP (R00127, EC 2.7.4.3). Catalysed by adenylate kinase: BIP78_0688.
4) ADP <=> ATP. ATP + NDP <=> ADP + Nucleoside triphosphate (R00331, EC 2.7.4.6). Catalysed by nucleoside-diphosphate kinase: BIP78_0707.

Reaction sequence 2 (genes listed for only part of it)
1) IMP => Xanthosine 5'-phosphate. Reaction R01130. No gene is listed for this step.
2) Xanthosine 5'-phosphate => GMP. ATP + Xanthosine 5'-phosphate + Ammonia <=> AMP + Diphosphate + GMP (R01230, EC 6.3.5.2). Catalysed by GMP synthase (glutamine-hydrolysing): BIP78_0006. Alternatively: ATP + Xanthosine 5'-phosphate + L-Glutamine + H2O <=> AMP + Diphosphate + GMP + L-Glutamate (R01231, EC 6.3.5.2). Catalysed by GMP synthase (glutamine-hydrolysing): BIP78_0006.
3) GMP <=> GDP. ATP + GMP <=> ADP + GDP (R00332, EC 2.7.4.8). Catalysed by guanylate kinase: BIP78_0610.
4) GDP <=> GTP. ATP + GDP <=> ADP + GTP (R00330, EC 2.7.4.6). Catalysed by nucleoside-diphosphate kinase: BIP78_0707.

Reaction sequence 3 (genes listed for only part of it)
1) AMP => IMP. Reaction R00181. No gene is listed for this step.
2) IMP => Inosine. IMP + H2O <=> Inosine + Orthophosphate (R01126, EC 3.1.3.5). Catalysed by 5'/3'-nucleotidase: BIP78_0544; 5'-nucleotidase / UDP-sugar diphosphatase: BIP78_1623.
3) From the substrate of step 1: AMP => Adenosine. AMP + H2O <=> Adenosine + Orthophosphate (R00183, EC 3.1.3.5). Catalysed by 5'/3'-nucleotidase: BIP78_0544; 5'-nucleotidase / UDP-sugar diphosphatase: BIP78_1623.
4) Adenosine => Inosine. Adenosine + H2O <=> Inosine + Ammonia (R01560, EC 3.5.4.4). Catalysed by adenosine deaminase: BIP78_0110.
5) Inosine <=> Hypoxanthine. Inosine + Orthophosphate <=> Hypoxanthine + alpha-D-Ribose 1-phosphate (R01863, EC 2.4.2.1). Catalysed by purine-nucleoside phosphorylase: BIP78_1624.
6) Hypoxanthine => Xanthine. Reaction R01768 or R01769. No gene is listed for this step.
7) Xanthine => Urate. Reaction R02103 or R02107. No gene is listed for this step.

Reaction sequence 4 (genes listed for only part of it)
1) GMP => Guanosine. GMP + H2O <=> Guanosine + Orthophosphate (R01227, EC 3.1.3.5). Catalysed by 5'/3'-nucleotidase: BIP78_0544; 5'-nucleotidase / UDP-sugar diphosphatase: BIP78_1623.
2) Guanosine <=> Guanine. Guanosine + Orthophosphate <=> Guanine + alpha-D-Ribose 1-phosphate (R02147, EC 2.4.2.1). Catalysed by purine-nucleoside phosphorylase: BIP78_1624.
3) Guanine => Xanthine. Reaction R01676. No gene is listed for this step.
4) Xanthine => Urate. Reaction R02103 or R02107. No gene is listed for this step.

Further reactions
1-(5'-Phosphoribosyl)-5-amino-4-(N-succinocarboxamide)-imidazole <=> 1-(5'-Phosphoribosyl)-5-amino-4-imidazolecarboxamide. 1-(5'-Phosphoribosyl)-5-amino-4-(N-succinocarboxamide)-imidazole <=> Fumarate + 1-(5'-Phosphoribosyl)-5-amino-4-imidazolecarboxamide (R04559, EC 4.3.2.2). Catalysed by adenylosuccinate lyase: BIP78_1032.
D-Ribose 5-phosphate => 5-Phospho-alpha-D-ribose 1-diphosphate. ATP + D-Ribose 5-phosphate <=> AMP + 5-Phospho-alpha-D-ribose 1-diphosphate (R01049, EC 2.7.6.1). Catalysed by ribose-phosphate pyrophosphokinase: BIP78_1630.
Adenine => Hypoxanthine. Adenine + H2O <=> Hypoxanthine + Ammonia (R01244, EC 3.5.4.2). Catalysed by adenine deaminase: BIP78_0384.
Hypoxanthine => IMP. IMP + Diphosphate <=> Hypoxanthine + 5-Phospho-alpha-D-ribose 1-diphosphate (R01132, EC 2.4.2.8). Catalysed by hypoxanthine phosphoribosyltransferase: BIP78_0377.
Adenine <=> Deoxyadenosine. Deoxyadenosine + Orthophosphate <=> Adenine + 2-Deoxy-D-ribose 1-phosphate (R02557, EC 2.4.2.1). Catalysed by purine-nucleoside phosphorylase: BIP78_1624.
dAMP <=> dADP. ATP + dAMP <=> ADP + dADP (R01547, EC 2.7.4.3). Catalysed by adenylate kinase: BIP78_0688.
dADP <=> dATP. ATP + dADP <=> ADP + dATP (R01137, EC 2.7.4.6). Catalysed by nucleoside-diphosphate kinase: BIP78_0707.
dAMP <=> Deoxyadenosine. dAMP + H2O <=> Deoxyadenosine + Orthophosphate (R02088, EC 3.1.3.5). Catalysed by 5'/3'-nucleotidase: BIP78_0544; 5'-nucleotidase / UDP-sugar diphosphatase: BIP78_1623.
Deoxyadenosine => Deoxyinosine. Deoxyadenosine + H2O <=> Deoxyinosine + Ammonia (R02556, EC 3.5.4.4). Catalysed by adenosine deaminase: BIP78_0110.
Deoxyinosine <=> Hypoxanthine. Deoxyinosine + Orthophosphate <=> Hypoxanthine + 2-Deoxy-D-ribose 1-phosphate (R02748, EC 2.4.2.1). Catalysed by purine-nucleoside phosphorylase: BIP78_1624.
Adenosine <=> Adenine. Adenosine + Orthophosphate <=> Adenine + alpha-D-Ribose 1-phosphate (R01561, EC 2.4.2.1). Catalysed by purine-nucleoside phosphorylase: BIP78_1624.
Xanthine => Xanthosine 5'-phosphate. Xanthosine 5'-phosphate + Diphosphate <=> Xanthine + 5-Phospho-alpha-D-ribose 1-diphosphate (R02142, EC 2.4.2.22, 2.4.2.8). Catalysed by hypoxanthine phosphoribosyltransferase: BIP78_0377; xanthine phosphoribosyltransferase: BIP78_0007.
Xanthosine 5'-phosphate => Xanthosine. Xanthosine 5'-phosphate + H2O <=> Xanthosine + Orthophosphate (R02719, EC 3.1.3.5). Catalysed by 5'/3'-nucleotidase: BIP78_0544; 5'-nucleotidase / UDP-sugar diphosphatase: BIP78_1623.
Xanthosine <=> Xanthine. Xanthosine + Orthophosphate <=> Xanthine + alpha-D-Ribose 1-phosphate (R02297, EC 2.4.2.1). Catalysed by purine-nucleoside phosphorylase: BIP78_1624.
Carbamoyl phosphate => HCO3- + Ammonia. ATP + Ammonia + HCO3- <=> ADP + Carbamoyl phosphate + H2O (R00150, EC 2.7.2.2). Catalysed by carbamate kinase: BIP78_0905.
P1,P4-Bis(5'-adenosyl)tetraphosphate => ATP. P1,P4-Bis(5'-adenosyl)tetraphosphate + H2O <=> ATP + AMP (R00184, EC 3.6.1.17). Catalysed by bis(5'-nucleosidyl)-tetraphosphatase: BIP78_1315.
ATP => ADP. ATP + H2O <=> ADP + Orthophosphate (R00086, EC 3.6.1.15). Catalysed by nucleoside-triphosphatase: BIP78_0873.
ATP => 3',5'-Cyclic AMP. ATP <=> 3',5'-Cyclic AMP + Diphosphate (R00089, EC 4.6.1.1). Catalysed by adenylate cyclase: BIP78_0254, BIP78_1445.
ATP => dATP. ATP + Formate <=> dATP + CO2 + H2O (R11634, EC 1.1.98.6). Catalysed by ribonucleoside-triphosphate reductase (formate): BIP78_1648.
Guanine => GMP. GMP + Diphosphate <=> Guanine + 5-Phospho-alpha-D-ribose 1-diphosphate (R01229, EC 2.4.2.22, 2.4.2.8). Catalysed by hypoxanthine phosphoribosyltransferase: BIP78_0377; xanthine phosphoribosyltransferase: BIP78_0007.
dGDP <=> dGTP. ATP + dGDP <=> ADP + dGTP (R01857, EC 2.7.4.6). Catalysed by nucleoside-diphosphate kinase: BIP78_0707.
dGTP => dGMP. dGTP + H2O <=> dGMP + Diphosphate (R01855, EC 3.6.1.-). Catalysed by XTP/dITP diphosphohydrolase: BIP78_1514.
dGMP <=> Deoxyguanosine. dGMP + H2O <=> Deoxyguanosine + Orthophosphate (R01968, EC 3.1.3.5). Catalysed by 5'/3'-nucleotidase: BIP78_0544; 5'-nucleotidase / UDP-sugar diphosphatase: BIP78_1623.
dGMP <=> dGDP. ATP + dGMP <=> ADP + dGDP (R02090, EC 2.7.4.8). Catalysed by guanylate kinase: BIP78_0610.
N6-Succino-2-amino-2'-deoxyadenylate => dZMP. N6-Succino-2-amino-2'-deoxyadenylate <=> dZMP + Fumarate (R12851, EC 4.3.2.2). Catalysed by adenylosuccinate lyase: BIP78_1032.
dZMP => dZDP. dZMP + ATP <=> dZDP + ADP (R12852, EC 2.7.4.8). Catalysed by guanylate kinase: BIP78_0610.
dZDP => dZTP. dZDP + ATP <=> dZTP + ADP (R12853, EC 2.7.4.6). Catalysed by nucleoside-diphosphate kinase: BIP78_0707.
Deoxyguanosine <=> Guanine. Deoxyguanosine + Orthophosphate <=> Guanine + 2-Deoxy-D-ribose 1-phosphate (R01969, EC 2.4.2.1). Catalysed by purine-nucleoside phosphorylase: BIP78_1624.
GTP => 3',5'-Cyclic GMP. GTP <=> 3',5'-Cyclic GMP + Diphosphate (R00434, EC 4.6.1.1). Catalysed by adenylate cyclase: BIP78_0254, BIP78_1445.
GTP => P1,P4-Bis(5'-guanosyl) tetraphosphate. P1,P4-Bis(5'-guanosyl) tetraphosphate + H2O <=> GTP + GMP (R01232, EC 3.6.1.17). Catalysed by bis(5'-nucleosidyl)-tetraphosphatase: BIP78_1315.
GTP => dGTP. GTP + Formate <=> dGTP + CO2 + H2O (R11633, EC 1.1.98.6). Catalysed by ribonucleoside-triphosphate reductase (formate): BIP78_1648.
IDP <=> ITP. ATP + IDP <=> ADP + ITP (R00722, EC 2.7.4.6). Catalysed by nucleoside-diphosphate kinase: BIP78_0707.
ITP => IMP. ITP + H2O <=> IMP + Diphosphate (R00720, EC 3.6.1.66). Catalysed by XTP/dITP diphosphohydrolase: BIP78_1514.
ADP-ribose => D-Ribose 5-phosphate. ADP-ribose + H2O <=> AMP + D-Ribose 5-phosphate (R01054, EC 3.6.1.13, 3.6.1.-). Catalysed by ADP-ribose diphosphatase: BIP78_1380.
P1,P4-Bis(5'-xanthosyl) tetraphosphate => XTP. P1,P4-Bis(5'-xanthosyl) tetraphosphate + H2O <=> XTP + Xanthosine 5'-phosphate (R02805, EC 3.6.1.17). Catalysed by bis(5'-nucleosidyl)-tetraphosphatase: BIP78_1315.
XTP => Xanthosine 5'-phosphate. XTP + H2O <=> Xanthosine 5'-phosphate + Diphosphate (R02720, EC 3.6.1.66). Catalysed by XTP/dITP diphosphohydrolase: BIP78_1514.
dIDP <=> dITP. ATP + dIDP <=> ADP + dITP (R03530, EC 2.7.4.6). Catalysed by nucleoside-diphosphate kinase: BIP78_0707.
dITP => 2'-Deoxyinosine 5'-phosphate. dITP + H2O <=> 2'-Deoxyinosine 5'-phosphate + Diphosphate (R03531, EC 3.6.1.66). Catalysed by XTP/dITP diphosphohydrolase: BIP78_1514.
3'-AMP => Adenosine. 3'-AMP + H2O <=> Adenosine + Orthophosphate (R01562, EC 3.1.3.6). Catalysed by 5'/3'-nucleotidase: BIP78_0544.
Guanosine 3'-phosphate => Guanosine. Guanosine 3'-phosphate + H2O <=> Guanosine + Orthophosphate (R02148, EC 3.1.3.6). Catalysed by 5'/3'-nucleotidase: BIP78_0544.

Name of this pathway: Purine metabolism - Candidatus Bipolaricaulis sibiricus
KEGG pathway bih00230
Class: Metabolism > Nucleotide metabolism

Modules complete in this genome
Adenine ribonucleotide biosynthesis, IMP => ADP,ATP (M00049)
PRPP biosynthesis, ribose-5P => PRPP (M00005)
